Oxidative phosphorylation in Thioclava indica

Class: Energy metabolism. Proteins placed by automatic annotation (unreviewed entries).

Member: cytochrome-c oxidase (EC 7.1.1.9). Genes: DT23_06355 (A0A074JJ28), DT23_15455 (A0A074JQM0)
  4 Fe(II)-[cytochrome c] + O2 + 8 H(+)(in) = 4 Fe(III)-[cytochrome c] + 2 H2O + 4 H(+)(out) [RHEA:11436]
Other members. Genes: DT23_06370 (A0A074JD83), DT23_03640 (A0A074JSK3)
